# Lysine degradation - Acetohalobium arabaticum
KEGG pathway aar00310
Organism: Acetohalobium arabaticum (Prokaryotes > Bacteria > Clostridia > Acetohalobium)
Projected from a reference pathway through KEGG orthologs, so not all of it need apply to this organism.
Class: Metabolism > Amino acid metabolism

Reactions:
- Acetoacetyl-CoA => Acetyl-CoA. 2 Acetyl-CoA <=> CoA + Acetoacetyl-CoA (R00238, EC 2.3.1.9). Catalysed by acetyl-CoA C-acetyltransferase: Acear_1839.
- Enzyme N6-(dihydrolipoyl)lysine => Enzyme N6-(lipoyl)lysine. Enzyme N6-(dihydrolipoyl)lysine + NAD+ <=> Enzyme N6-(lipoyl)lysine + NADH + H+ (R07618, EC 1.8.1.4). Catalysed by dihydrolipoyl dehydrogenase: Acear_0640.
- Cadaverine => 5-Aminopentanal. Cadaverine + 2-Oxoglutarate <=> 5-Aminopentanal + L-Glutamate (R12214, EC 2.6.1.82). Catalysed by putrescine aminotransferase: Acear_1360.
- L-Lysine <=> (3S)-3,6-Diaminohexanoate (R00461, EC 5.4.3.2). Catalysed by lysine 2,3-aminomutase: Acear_1280.
- Acetoacetate + Butanoyl-CoA => Acetoacetyl-CoA. Butanoyl-CoA + Acetoacetate <=> Butanoic acid + Acetoacetyl-CoA (R01365, EC 2.8.3.9). Catalysed by acetate CoA/acetoacetate CoA-transferase alpha subunit: Acear_1841; acetate CoA/acetoacetate CoA-transferase beta subunit: Acear_1840.

Compounds on the reference map, across all species:
Acetyl-CoA; 2-Oxoglutarate; Glycine; Succinate; L-Lysine; Thiamin diphosphate; Butanoyl-CoA; Acetoacetate; 2-Oxoadipate; Acetoacetyl-CoA; L-Pipecolate; 5-Aminopentanoate; N6-(L-1,3-Dicarboxypropyl)-L-lysine; (S)-2,3,4,5-Tetrahydropyridine-2-carboxylate; Carnitine; Glutarate; Glutaryl-CoA; D-Lysine; Crotonoyl-CoA; L-2-Aminoadipate; 5-Aminopentanamide; (R)-2-Hydroxyglutarate; (3S)-3,6-Diaminohexanoate; (S)-3-Hydroxybutanoyl-CoA; 4-Trimethylammoniobutanal; 4-Trimethylammoniobutanoate; (3S,5S)-3,5-Diaminohexanoate; Procollagen 5-hydroxy-L-lysine; (3S)-3-Hydroxy-N6,N6,N6-trimethyl-L-lysine; Cadaverine; Protein lysine; N6-Acetyl-L-lysine; 5-Acetamidopentanoate; (S)-2-Hydroxyglutarate; 6-Amino-2-oxohexanoate; 5-Oxopentanoate; 5-Phosphooxy-L-lysine; (S)-5-Amino-3-oxohexanoic acid; N6,N6,N6-Trimethyl-L-lysine; D-Lysopine; L-2-Aminoadipate 6-semialdehyde; Delta1-Piperideine-2-carboxylate; 5-(D-Galactosyloxy)-L-lysine-procollagen; (2R,5S)-2,5-Diaminohexanoate; L-3-Aminobutyryl-CoA; Protein N6-methyl-L-lysine; Protein N6,N6-dimethyl-L-lysine; Protein N6,N6,N6-trimethyl-L-lysine; 6-Acetamido-2-oxohexanoate; 2-Amino-5-oxohexanoate; [Dihydrolipoyllysine-residue succinyltransferase] S-glutaryldihydrolipoyllysine; 5-Aminopentanal; Enzyme N6-(lipoyl)lysine; Enzyme N6-(dihydrolipoyl)lysine; L-Hydroxylysine; 4-Carboxy-1-hydroxybutyryl-ThPP

Related pathways:
- Citrate cycle (TCA cycle); Lysine biosynthesis; Biotin metabolism
